Organism: Lactuca sativa
Source: MapMan bin assignment (PLAZA 5.0)

Genes assigned to this bin (1):
- Lsat_1_v5_gn_5_145680

MapMan bin: RNA biosynthesis > transcriptional regulation > transcription factor (HRT)
Identifier: 15.5.40
Parent bin: RNA biosynthesis > transcriptional regulation
